IMP biosynthesis via de novo pathway in Rhizobium oryziradicis

Class: Purine metabolism. Proteins placed by automatic annotation (unreviewed entries).

Sub-pathway: IMP from 5-formamido-1-(5-phospho-D-ribosyl)imidazole-4-carboxamide
Step 1 of 1: IMP cyclohydrolase (EC 3.5.4.10); phosphoribosylaminoimidazolecarboxamide formyltransferase (EC 2.1.2.3). Genes: purH (BJF95_00655, A0A1Q8ZLB2)
  IMP + H2O = 5-formamido-1-(5-phospho-D-ribosyl)imidazole-4-carboxamide [RHEA:18445]
  (6R)-10-formyltetrahydrofolate + 5-amino-1-(5-phospho-beta-D-ribosyl)imidazole-4-carboxamide = 5-formamido-1-(5-phospho-D-ribosyl)imidazole-4-carboxamide + (6S)-5,6,7,8-tetrahydrofolate [RHEA:22192]

Sub-pathway: N(1)-(5-phospho-D-ribosyl)glycinamide from 5-phospho-alpha-D-ribose 1-diphosphate
Step 1 of 2: amidophosphoribosyltransferase (EC 2.4.2.14). Genes: purF (BJF95_19470, A0A1Q8ZMU9)
  5-phospho-beta-D-ribosylamine + L-glutamate + diphosphate = 5-phospho-alpha-D-ribose 1-diphosphate + L-glutamine + H2O [RHEA:14905]
Step 2 of 2: phosphoribosylamine--glycine ligase (EC 6.3.4.13). Genes: purD (BJF95_11010, A0A1Q8ZUP4)
  5-phospho-beta-D-ribosylamine + glycine + ATP = N(1)-(5-phospho-beta-D-ribosyl)glycinamide + ADP + phosphate + H(+) [RHEA:17453]

Sub-pathway: N(2)-formyl-N(1)-(5-phospho-D-ribosyl)glycinamide from N(1)-(5-phospho-D-ribosyl)glycinamide (10-formyl THF route)
Step 1 of 1: phosphoribosylglycinamide formyltransferase 1 (EC 2.1.2.2). Genes: purN (BJF95_19750, A0A1Q8ZMM6)
  N(1)-(5-phospho-beta-D-ribosyl)glycinamide + (6R)-10-formyltetrahydrofolate = N(2)-formyl-N(1)-(5-phospho-beta-D-ribosyl)glycinamide + (6S)-5,6,7,8-tetrahydrofolate + H(+) [RHEA:15053]

Sub-pathway: 5-amino-1-(5-phospho-D-ribosyl)imidazole from N(2)-formyl-N(1)-(5-phospho-D-ribosyl)glycinamide
Step 1 of 2: phosphoribosylformylglycinamidine synthase (EC 6.3.5.3). Genes: purS (BJF95_20920, A0A1Q8ZN84), purL (BJF95_21055, A0A1Q8ZNA2)
  N(2)-formyl-N(1)-(5-phospho-beta-D-ribosyl)glycinamide + L-glutamine + ATP + H2O = 2-formamido-N(1)-(5-O-phospho-beta-D-ribosyl)acetamidine + L-glutamate + ADP + phosphate + H(+) [RHEA:17129]
Step 1 of 2: phosphoribosylformylglycinamidine synthase (EC 6.3.5.3); glutaminase (EC 3.5.1.2). Genes: purQ (BJF95_20915, A0A1Q8ZN83)
  N(2)-formyl-N(1)-(5-phospho-beta-D-ribosyl)glycinamide + L-glutamine + ATP + H2O = 2-formamido-N(1)-(5-O-phospho-beta-D-ribosyl)acetamidine + L-glutamate + ADP + phosphate + H(+) [RHEA:17129]
  L-glutamine + H2O = L-glutamate + NH4(+) [RHEA:15889]
Step 2 of 2: phosphoribosylformylglycinamidine cyclo-ligase (EC 6.3.3.1). Genes: purM (BJF95_19755, A0A1Q8ZML2)
  2-formamido-N(1)-(5-O-phospho-beta-D-ribosyl)acetamidine + ATP = 5-amino-1-(5-phospho-beta-D-ribosyl)imidazole + ADP + phosphate + H(+) [RHEA:23032]

Sub-pathway: 5-amino-1-(5-phospho-D-ribosyl)imidazole-4-carboxylate from 5-amino-1-(5-phospho-D-ribosyl)imidazole (N5-CAIR route)
Step 1 of 2: 5-(carboxyamino)imidazole ribonucleotide synthase (EC 6.3.4.18). Genes: purK (BJF95_05770, A0A1Q8ZPV0)
  5-amino-1-(5-phospho-beta-D-ribosyl)imidazole + hydrogencarbonate + ATP = 5-carboxyamino-1-(5-phospho-D-ribosyl)imidazole + ADP + phosphate + 2 H(+) [RHEA:19317]
Step 2 of 2: 5-(carboxyamino)imidazole ribonucleotide mutase (EC 5.4.99.18). Genes: purE (BJF95_05775, A0A1Q8ZPU2)
  5-carboxyamino-1-(5-phospho-D-ribosyl)imidazole + H(+) = 5-amino-1-(5-phospho-D-ribosyl)imidazole-4-carboxylate [RHEA:13193]

Sub-pathway: 5-amino-1-(5-phospho-D-ribosyl)imidazole-4-carboxamide from 5-amino-1-(5-phospho-D-ribosyl)imidazole-4-carboxylate
Step 1 of 2: phosphoribosylaminoimidazolesuccinocarboxamide synthase (EC 6.3.2.6). Genes: purC (BJF95_20925, A0A1Q8ZN82), purC (BJF95_16820, A0A1Q8ZX72)
  5-amino-1-(5-phospho-D-ribosyl)imidazole-4-carboxylate + L-aspartate + ATP = (2S)-2-[5-amino-1-(5-phospho-beta-D-ribosyl)imidazole-4-carboxamido]succinate + ADP + phosphate + 2 H(+) [RHEA:22628]
Step 2 of 2: adenylosuccinate lyase (EC 4.3.2.2). Genes: BJF95_21605 (A0A1Q8ZNL4)
  (2S)-2-[5-amino-1-(5-phospho-beta-D-ribosyl)imidazole-4-carboxamido]succinate = 5-amino-1-(5-phospho-beta-D-ribosyl)imidazole-4-carboxamide + fumarate [RHEA:23920]
  N(6)-(1,2-dicarboxyethyl)-AMP = fumarate + AMP [RHEA:16853]

Sub-pathway: formate from 10-formyl-5,6,7,8-tetrahydrofolate
Step 1 of 1: formyltetrahydrofolate deformylase (EC 3.5.1.10). Genes: purU (BJF95_16730, A0A1Q8ZX23)
  (6R)-10-formyltetrahydrofolate + H2O = (6S)-5,6,7,8-tetrahydrofolate + formate + H(+) [RHEA:19833]
